EMBL GEMs Corynebacterium frankenforstense DSM 45800 ST18: Fructose and mannose metabolism
Organism: Corynebacterium frankenforstense DSM 45800 ST18
3 reactions and 2 genes.
The model file names no subsystems; reactions are grouped by the subsystem or pathway that their identifiers have in BiGG, VMH, KEGG or MetaCyc, so a group may be only a fragment of its pathway.

1. D Fructose 1 phosphate D glyceraldehyde 3 phosphate lyase (FBA2), EC 4.1.2.13
   D-Fructose 1-phosphate <-> Dihydroxyacetone phosphate + D-Glyceraldehyde  (cytosol)

2. Mannose 1 phosphate guanylyltransferase (MAN1PT), EC 2.7.7.13
   GTP + H+ + D-Mannose 1-phosphate -> GDP-D-mannose + Diphosphate  (cytosol)
   Genes: WP_075663383.1

3. D sorbitol dehydrogenase  D fructose producing (SBTD_D2), EC 1.1.1.15
   Nicotinamide adenine dinucleotide + D-Sorbitol -> D-Fructose + H+ + Nicotinamide adenine dinucleotide - reduced  (cytosol)
   Genes: WP_075663791.1